Organism: Mus musculus (translated from human by orthology)
Evidence: text mining, prediction, high-throughput screens or automatic expansion of pathway diagrams; not curated as such by hand

Text-mined or predicted regulation:
- Transcription factors without a cited paper, each regulates transcription of [this gene product]: Cebpa, Ctcf, E2f4, Ets1, Foxa1, Gata2, Gata3, Hnf4a, Tfap2c [PAZAR, DoRothEA confidence D]; Six5 [ENCODE-proximal]; Thap11 [ReMap, DoRothEA confidence D]

Target: Ttc13
Identifier: A0A1L1SSC7